Pathway: RNA degradation - Yersinia aleksiciae
KEGG pathway yak03018
Organism: Yersinia aleksiciae (Prokaryotes > Bacteria > Enterobacteria > Yersinia)
Projected from a reference pathway through KEGG orthologs, so not all of it need apply to this organism.
Class: Genetic Information Processing > Folding, sorting and degradation

The correct processing, quality control and turnover of cellular RNA molecules are critical to many aspects in the expression of genetic information. In eukaryotes, two major pathways of mRNA decay exist and both pathways are initiated by poly(A) shortening of the mRNA. In the 5' to 3' pathway, this is followed by decapping which then permits the 5' to 3' exonucleolytic degradation of transcripts. In the 3' to 5' pathway, the exosome, a large multisubunit complex, plays a key role. The exosome exists in archaeal cells, too. In bacteria, endoribonuclease E, a key enzyme involved in RNA decay and processing, organizes a protein complex called degradosome. RNase E or R interacts with the phosphate-dependent exoribonuclease polynucleotide phosphorylase, DEAD-box helicases, and additional factors in the RNA-degrading complex.

Genes:
ACZ76_04835: RNA pyrophosphohydrolase [K08311; EC 3.6.1.-]
ACZ76_17005: ribonuclease E [K08300; EC 3.1.26.12]
ACZ76_10045: ATP-dependent RNA helicase RhlB [K03732; EC 5.6.2.7]
eno (ACZ76_12855): enolase [K01689; EC 4.2.1.11]
ACZ76_11495: polynucleotide phosphorylase/polyadenylase [K00962; EC 2.7.7.8]
ACZ76_02470: ATP-dependent RNA helicase RhlE [K11927; EC 5.6.2.7]
ACZ76_11175: exoribonuclease R [K12573; EC 3.1.13.1]
ACZ76_11505: DEAD/DEAH box helicase [K05592; EC 5.6.2.7]
ACZ76_10245: ATP-dependent DNA helicase RecQ [K03654; EC 5.6.2.4]
rho (ACZ76_10055): transcription termination factor Rho [K03628]
ACZ76_09630: 6-phosphofructokinase [K00850; EC 2.7.1.11]
dnaK (ACZ76_12195): molecular chaperone DnaK [K04043]
groEL (ACZ76_11015): molecular chaperone GroEL [K04077; EC 5.6.1.7]
hfq (ACZ76_11140): RNA-binding protein Hfq [K03666]
ACZ76_03535: polyphosphate kinase [K00937; EC 2.7.4.1]
pcnB (ACZ76_12730): poly(A) polymerase I [K00970; EC 2.7.7.19]
